# Calcium signaling pathway - Panthera tigris altaica (Amur tiger)
KEGG pathway ptg04020
Organism: Panthera tigris altaica (Amur tiger) (Eukaryotes > Animals > Mammals > Carnivora)
Genes are placed on KEGG's reference pathway by orthology. The organism may not use every step.
Class: Environmental Information Processing > Signal transduction

Interactions and regulation (reference wiring, genes placed by orthology):
- SLC8A3/SLC8A2/SLC8A1 is linked to Sodium cation and Calcium cation (relation type not given).
- Calcium cation is linked to PLCD1/PLCD4/PLCD3 and MCU (relation type not given).
- PLCD1/PLCD4/PLCD3 is linked to ITPR1/ITPR2/ITPR3 via D-myo-Inositol 1,4,5-trisphosphate.
- PLCD1/PLCD4/PLCD3 is linked to PRKCA/PRKCB/PRKCG via Diacylglycerol.
- ITPR1/ITPR2/ITPR3 is linked to Calcium cation (relation type not given).
- PRKCA/PRKCB/PRKCG is linked to Calcium cation (relation type not given).
- CHRM1 group (CHRM1, CHRM3, CHRM5, ADRB2, ADRB3, DRD1, HRH2, HTR4, HTR5A, HTR6, HTR7, ADORA2A, ADORA2B, DRD5) activates GNAS/GNAL.
- GNAS/GNAL activates ADCY1 group (ADCY1, ADCY2, ADCY3, ADCY4, ADCY7, ADCY8, ADCY9).
- ADCY1 group is linked to PRKACA/PRKACB via 3',5'-Cyclic AMP.
- PRKACA/PRKACB inhibits PLN by phosphorylation.
- PLN inhibits ATP2A1/ATP2A3/ATP2A2.
- ATP2A1/ATP2A3/ATP2A2 is linked to Calcium cation (relation type not given).
- ATP2B1 group (ATP2B1, ATP2B4, ATP2B2, ATP2B3) is linked to Calcium cation (relation type not given).
- STIM1/STIM2 activates ORAI1/ORAI2/ORAI3.
- ORAI1/ORAI2/ORAI3 is linked to Calcium cation (relation type not given).
- SLN group (SLN, MRLN, SMIM6, 102961324 [ALN]) inhibits ATP2A1/ATP2A3/ATP2A2.
- The complex of VDAC1/VDAC2/VDAC3 + PPIF + SLC25A4 group (SLC25A4, SLC25A6, SLC25A31, SLC25A5, 102962163 [SLC25A4S]) is linked to Calcium cation (relation type not given).
- TNNC1/TNNC2 is linked to Calcium cation (relation type not given).
- CACNA1C group (CACNA1C, CACNA1D, CACNA1F, CACNA1S) is linked to Calcium cation (relation type not given).
- CACNA1C group activates RYR1/RYR2/RYR3.
- RYR1/RYR2/RYR3 is linked to Calcium cation (relation type not given).
- CACNA1A/CACNA1B/CACNA1E is linked to Calcium cation (relation type not given).
- CACNA1G/CACNA1I is linked to Calcium cation (relation type not given).
- CHRNA7 group (CHRNA7, GRIN1, GRIN2A, GRIN2B, GRIN2C, GRIN2D, GRIN3A, P2RX1, P2RX2, P2RX3, P2RX4, P2RX5, P2RX6, P2RX7) is linked to Calcium cation (relation type not given).
- HRC binds TRDN.
- HRC binds ATP2A1/ATP2A3/ATP2A2.
- PHKG2 group (PHKG2, PHKG1, PHKB, PHKA2, PHKA1) binds CALML4 group (CALML4, CALML6, CALM1, CALM3, CALM2, CALML3, 102960923 [CALM], 102963939 [CALM], 102971520 [CALM]).
- CALML4 group activates MYLK2 group (MYLK2, MYLK3, MYLK4, MYLK), PDE1A/PDE1C/PDE1B and ADCY1/ADCY3/ADCY8.
- CALML4 group is linked to Calcium cation (relation type not given).
- CALML4 group binds NOS1/NOS2/NOS3.
- PPP3CC group (PPP3CC, PPP3CA, PPP3CB, PPP3R1, PPP3R2) binds CALML4 group.
- PPP3CC group activates NFATC2/NFATC3/NFATC4 and TFEB by dephosphorylation.
- CAMK1D group (CAMK1D, CAMK1G, CAMK1, CAMK2D, CAMK2G, CAMK2B, CAMK2A, CAMK4) binds CALML4 group.
- EGF group (EGF, TGFA, PDGFB, PDGFD, PDGFC, FGF1, FGF2, FGF5, FGF7, FGF20, FGF8, FGF18, FGF6, FGF17, FGF9, FGF10, FGF22, FGF19, FGF21, FGF23, VEGFA, VEGFB, VEGFC, VEGFD, NGF, HGF, MST1, GDNF) activates EGFR group (EGFR, ERBB2, ERBB3, ERBB4, PDGFRA, PDGFRB, FGFR1, FGFR2, FGFR4, FLT1, FLT4, KDR, NTRK2, NTRK3, MET, MST1R, RET).
- EGFR group activates PLCG1/PLCG2.
- PLCG1/PLCG2 is linked to ITPR1/ITPR2/ITPR3 via D-myo-Inositol 1,4,5-trisphosphate.
- PLCG1/PLCG2 is linked to PRKCA/PRKCB/PRKCG via Diacylglycerol.
- F2R group (F2R, BDKRB1, BDKRB2, CHRM1, CHRM2, CHRM3, ADRA1A, ADRA1B, ADRA1D, HRH1, HTR2B, HTR2A, HTR2C, AGTR1, GRPR, CCKAR, CCKBR, CXCR4, EDNRA, EDNRB, NTSR1, TACR1, TACR2, TACR3, AVPR1A, AVPR1B, OXTR, LHCGR, PTGER3, PTGFR, PTAFR, TRHR, CYSLTR1, CYSLTR2, GRM1) activates GNAQ group (GNAQ, GNA11, GNA14, GNA15).
- GNAQ group activates PLCB2 group (PLCB2, PLCB4, PLCB1, PLCB3).
- PLCB2 group is linked to ITPR1/ITPR2/ITPR3 via D-myo-Inositol 1,4,5-trisphosphate.
- PLCB2 group is linked to PRKCA/PRKCB/PRKCG via Diacylglycerol.
- PLCE1 is linked to ITPR1/ITPR2/ITPR3 via D-myo-Inositol 1,4,5-trisphosphate.
- PLCE1 is linked to PRKCA/PRKCB/PRKCG via Diacylglycerol.
- PLCE1 is linked to 3',5'-Cyclic AMP (relation type not given).
- PLCZ1 is linked to ITPR1/ITPR2/ITPR3 via D-myo-Inositol 1,4,5-trisphosphate.
- PLCZ1 is linked to PRKCA/PRKCB/PRKCG via Diacylglycerol.
- CASQ1/CASQ2 binds the complex of TRDN + ASPH + RYR1/RYR2/RYR3.
- PTK2B is linked to Calcium cation (relation type not given).
- CD38 is linked to RYR1/RYR2/RYR3 via Cyclic ADP-ribose.
- CD38 is linked to ATP and NADH (relation type not given).
- CD38 is linked to TPCN1/TPCN2 via Nicotinic acid adenine dinucleotide phosphate.
- TPCN1/TPCN2 is linked to Calcium cation (relation type not given).
- SPHK2/SPHK1 is linked to Sphingosine 1-phosphate (relation type not given).
- 1-Phosphatidyl-1D-myo-inositol 3,5-bisphosphate is linked to TPCN1/TPCN2 and MCOLN1/MCOLN2/MCOLN3 (relation type not given).
- MCOLN1/MCOLN2/MCOLN3 is linked to Calcium cation (relation type not given).
- ITPKA/ITPKC/ITPKB is linked to Calcium cation (relation type not given).

Genes:
- ASPH (102960536): aspartate beta-hydroxylase [K00476; EC 1.14.11.16]
- PHKG2 (102958678): phosphorylase kinase catalytic subunit gamma 2 [K00871; EC 2.7.11.19]
- PHKG1 (102965580): phosphorylase kinase catalytic subunit gamma 1 [K00871; EC 2.7.11.19]
- MYLK2 (102951994): myosin light chain kinase 2 [K00907; EC 2.7.11.18]
- MYLK3 (102962607): myosin light chain kinase 3 [K00907; EC 2.7.11.18]
- MYLK4 (102968305): myosin light chain kinase family member 4 [K00907; EC 2.7.11.18]
- MYLK (102972928): myosin light chain kinase [K00907; EC 2.7.11.18]
- ITPKA (102962638): inositol-trisphosphate 3-kinase A [K00911; EC 2.7.1.127]
- ITPKC (102964061): inositol-trisphosphate 3-kinase C [K00911; EC 2.7.1.127]
- ITPKB (102971949): inositol-trisphosphate 3-kinase B [K00911; EC 2.7.1.127]
- PLCG1 (102952137): phospholipase C gamma 1 [K01116; EC 3.1.4.11]
- CD38 (102955186): CD38 molecule [K01242; EC 3.2.2.6, 2.4.99.20]
- CALML4 (102950182): calmodulin like 4 [K02183]
- CALML6 (102950842): calmodulin like 6 [K02183]
- CALM1 (102951822): calmodulin 1 [K02183]
- CALM3 (102953457): calmodulin 3 [K02183]
- CALM2 (102954552): calmodulin 2 [K02183]
- 102960923: calmodulin-like [K02183]
- 102963939: calmodulin-like [K02183]
- CALML3 (102964234): calmodulin-like protein 3 [K02183]
- 102971520: calmodulin-alpha-like [K02183]
- NGF (102961057): nerve growth factor [K02582]
- PRKCA (102968590): protein kinase C alpha [K02677; EC 2.7.11.13]
- F2R (102964799): coagulation factor II thrombin receptor [K03914]
- BDKRB1 (107180825): bradykinin receptor B1 [K03915]
- BDKRB2 (102961054): bradykinin receptor B2 [K03916]
- CHRM1 (102964850): cholinergic receptor muscarinic 1 [K04129]
- CHRM2 (102950279): cholinergic receptor muscarinic 2 [K04130]
- CHRM3 (102953867): cholinergic receptor muscarinic 3 [K04131]
- CHRM5 (102965519): cholinergic receptor muscarinic 5 [K04133]
- ADRA1A (102958979): adrenoceptor alpha 1A [K04135]
- ADRA1B (102954633): adrenoceptor alpha 1B [K04136]
- ADRA1D (102953729): adrenoceptor alpha 1D [K04137]
- ADRB2 (102963049): adrenoceptor beta 2 [K04142]
- ADRB3 (102962125): adrenoceptor beta 3 [K04143]
- DRD1 (102959390): dopamine receptor D1 [K04144]
- HRH1 (102960211): histamine receptor H1 [K04149]
- HRH2 (102959952): histamine receptor H2 [K04150]
- HTR2B (102950986): 5-hydroxytryptamine receptor 2B [K04157]
- HTR2A (102963662): 5-hydroxytryptamine receptor 2A [K04157]
- HTR2C (102965088): 5-hydroxytryptamine receptor 2C [K04157]
- HTR4 (102966118): 5-hydroxytryptamine receptor 4 [K04160]
- HTR5A (102960650): 5-hydroxytryptamine receptor 5A [K04161]
- HTR6 (107179758): 5-hydroxytryptamine receptor 6 [K04162]
- HTR7 (102953970): 5-hydroxytryptamine receptor 7 [K04163]
- AGTR1 (102968872): angiotensin II receptor type 1 [K04166]
- GRPR (102966397): gastrin releasing peptide receptor [K04169]
- CXCR4 (102955333): C-X-C motif chemokine receptor 4 [K04189]
- CCKAR (102959047): cholecystokinin A receptor [K04194]
- CCKBR (102955322): cholecystokinin B receptor [K04195]
- EDNRA (102952387): endothelin receptor type A [K04197]
- EDNRB (102948490): endothelin receptor type B [K04198]
- NTSR1 (102959035): neurotensin receptor 1 [K04211]
- TACR1 (102970908): tachykinin receptor 1 [K04222]
- TACR2 (102956151): tachykinin receptor 2 [K04223]
- TACR3 (102950273): tachykinin receptor 3 [K04224]
- AVPR1A (102956330): arginine vasopressin receptor 1A [K04226]
- AVPR1B (102961738): arginine vasopressin receptor 1B [K04227]
- OXTR (102956999): oxytocin receptor [K04229]
- LHCGR (102957689): luteinizing hormone/choriogonadotropin receptor [K04248]
- PTGER3 (102951795): prostaglandin E receptor 3 [K04260]
- PTGFR (102952623): prostaglandin F receptor [K04262]
- ADORA2A (102957340): adenosine A2a receptor [K04266]
- ADORA2B (102961941): adenosine A2b receptor [K04267]
- PTAFR (102954156): platelet activating factor receptor [K04279]
- TRHR (102962593): thyrotropin releasing hormone receptor [K04282]
- CYSLTR1 (102963008): cysteinyl leukotriene receptor 1 [K04322]
- CYSLTR2 (102967986): cysteinyl leukotriene receptor 2 [K04323]
- CACNA1A (102962991): calcium voltage-gated channel subunit alpha1 A [K04344]
- PRKACA (102948983): protein kinase cAMP-activated catalytic subunit alpha [K04345; EC 2.7.11.11]
- PRKACB (102972158): protein kinase cAMP-activated catalytic subunit beta [K04345; EC 2.7.11.11]
- PPP3CC (102949359): protein phosphatase 3 catalytic subunit gamma [K04348; EC 3.1.3.16]
- PPP3CA (102952632): protein phosphatase 3 catalytic subunit alpha [K04348; EC 3.1.3.16]
- PPP3CB (102963447): protein phosphatase 3 catalytic subunit beta [K04348; EC 3.1.3.16]
- EGF (102959656): epidermal growth factor [K04357]
- FGF5 (102949835): fibroblast growth factor 5 [K04358]
- FGF7 (102956185): fibroblast growth factor 7 [K04358]
- FGF20 (102957299): fibroblast growth factor 20 [K04358]
- FGF8 (102959014): fibroblast growth factor 8 [K04358]
- FGF18 (102964398): fibroblast growth factor 18 [K04358]
- FGF6 (102969970): fibroblast growth factor 6 [K04358]
- FGF17 (102970087): fibroblast growth factor 17 [K04358]
- FGF9 (102970275): fibroblast growth factor 9 [K04358]
- FGF10 (102970576): fibroblast growth factor 10 [K04358]
- FGF22 (102971941): fibroblast growth factor 22 [K04358]
- NTRK2 (102950315): neurotrophic receptor tyrosine kinase 2 [K04360; EC 2.7.10.1]
- EGFR (102967370): epidermal growth factor receptor [K04361; EC 2.7.10.1]
- FGFR1 (102972346): fibroblast growth factor receptor 1 [K04362; EC 2.7.10.1]
- PDGFRA (102955481): platelet derived growth factor receptor alpha [K04363; EC 2.7.10.1]
- CAMK2D (102950197): calcium/calmodulin dependent protein kinase II delta [K04515; EC 2.7.11.17]
- CAMK2G (102957556): calcium/calmodulin dependent protein kinase II gamma [K04515; EC 2.7.11.17]
- CAMK2B (102964851): calcium/calmodulin dependent protein kinase II beta [K04515; EC 2.7.11.17]
- CAMK2A (102966494): calcium/calmodulin dependent protein kinase II alpha [K04515; EC 2.7.11.17]
- GRM1 (102961964): metabotropic glutamate receptor 1 [K04603]
- GNAS (102964541): GNAS complex locus [K04632]
- GNAL (102952450): guanine nucleotide-binding protein G(olf) subunit alpha [K04633]
- GNAQ (102954227): G protein subunit alpha q [K04634]
- GNA11 (107181018): G protein subunit alpha 11 [K04635]
- GNA14 (102953944): guanine nucleotide-binding protein subunit alpha-14 [K04636]
- GNA15 (102961627): guanine nucleotide-binding protein subunit alpha-15 [K04637]
- SPHK2 (102961449): sphingosine kinase 2 [K04718; EC 2.7.1.91]
- SPHK1 (102966392): sphingosine kinase 1 [K04718; EC 2.7.1.91]
- CHRNA7 (102955772): cholinergic receptor nicotinic alpha 7 subunit [K04809]
- CACNA1B (102954775): calcium voltage-gated channel subunit alpha1 B [K04849]
- CACNA1C (102956322): calcium voltage-gated channel subunit alpha1 C [K04850]
- CACNA1D (102958456): calcium voltage-gated channel subunit alpha1 D [K04851]
- CACNA1E (102961472): voltage-dependent calcium channel R type alpha-1E [K04852]
- CACNA1F (102950547): calcium voltage-gated channel subunit alpha1 F [K04853]
- CACNA1G (102969277): voltage-dependent calcium channel T type alpha-1G [K04854]
- CACNA1I (102952051): voltage-dependent calcium channel T type alpha-1I [K04856]
- CACNA1S (102949808): calcium voltage-gated channel subunit alpha1 S [K04857]
- ITPR1 (102963245): inositol 1,4,5-trisphosphate receptor type 1 [K04958]
- ITPR2 (102971840): inositol 1,4,5-trisphosphate receptor type 2 [K04959]
- ITPR3 (102967639): inositol 1,4,5-trisphosphate receptor type 3 [K04960]
- RYR1 (102971670): ryanodine receptor 1 [K04961]
- RYR2 (102963018): ryanodine receptor 2 [K04962]
- RYR3 (102961931): ryanodine receptor 3 [K04963]
- MCOLN1 (102952662): mucolipin 1 [K04992]
- MCOLN2 (102967963): mucolipin 2 [K04993]
- MCOLN3 (102967486): mucolipin 3 [K04994]
- ERBB2 (102961961): erb-b2 receptor tyrosine kinase 2 [K05083; EC 2.7.10.1]
- ERBB3 (102948909): erb-b2 receptor tyrosine kinase 3 [K05084; EC 2.7.10.1]
- ERBB4 (102950188): erb-b2 receptor tyrosine kinase 4 [K05085; EC 2.7.10.1]
- PDGFRB (102954207): platelet derived growth factor receptor beta [K05089; EC 2.7.10.1]
- FGFR2 (102964142): fibroblast growth factor receptor 2 [K05093; EC 2.7.10.1]
- FGFR4 (102965504): fibroblast growth factor receptor 4 [K05095; EC 2.7.10.1]
- FLT1 (102955273): fms related tyrosine kinase 1 [K05096; EC 2.7.10.1]
- FLT4 (102960922): fms related tyrosine kinase 4 [K05097; EC 2.7.10.1]
- KDR (102955197): kinase insert domain receptor [K05098; EC 2.7.10.1]
- MET (102953616): MET proto-oncogene, receptor tyrosine kinase [K05099; EC 2.7.10.1]
- MST1R (102957510): macrophage stimulating 1 receptor [K05100; EC 2.7.10.1]
- NTRK3 (102965762): neurotrophic receptor tyrosine kinase 3 [K05101; EC 2.7.10.1]
- RET (102951366): ret proto-oncogene [K05126; EC 2.7.10.1]
- GRIN1 (102949242): glutamate ionotropic receptor NMDA type subunit 1 [K05208]
- GRIN2A (102969126): glutamate ionotropic receptor NMDA type subunit 2A [K05209]
- GRIN2B (102962401): glutamate ionotropic receptor NMDA type subunit 2B [K05210]
- GRIN2C (102959236): glutamate ionotropic receptor NMDA type subunit 2C [K05211]
- GRIN2D (102960299): glutamate ionotropic receptor NMDA type subunit 2D [K05212]
- GRIN3A (102962846): glutamate ionotropic receptor NMDA type subunit 3A [K05213]
- P2RX1 (102963241): purinergic receptor P2X 1 [K05215]
- P2RX2 (102963320): purinergic receptor P2X 2 [K05216]
- P2RX3 (102958774): purinergic receptor P2X 3 [K05217]
- P2RX4 (102972163): purinergic receptor P2X 4 [K05218]
- P2RX5 (102961352): purinergic receptor P2X 5 [K05219]
- P2RX7 (102949692): purinergic receptor P2X 7 [K05220]
- P2RX6 (102951525): purinergic receptor P2X 6 [K05221]
- VEGFA (102954556): vascular endothelial growth factor A [K05448]
- VEGFC (102952237): vascular endothelial growth factor C [K05449]
- VEGFD (102965995): vascular endothelial growth factor D [K05449]
- PDGFD (102949957): platelet derived growth factor D [K05450]
- PDGFC (102970530): platelet derived growth factor C [K05450]
- GDNF (102961174): glial cell derived neurotrophic factor [K05452]
- HGF (102952318): hepatocyte growth factor [K05460]
- DRD5 (102966790): dopamine receptor D5 [K05840]
- SLC8A3 (102951544): solute carrier family 8 member A3 [K05849]
- SLC8A2 (102956604): solute carrier family 8 member A2 [K05849]
- SLC8A1 (102967786): solute carrier family 8 member A1 [K05849]
- ATP2B1 (102950685): ATPase plasma membrane Ca2+ transporting 1 [K05850; EC 7.2.2.10]
- ATP2B4 (102958377): ATPase plasma membrane Ca2+ transporting 4 [K05850; EC 7.2.2.10]
- ATP2B2 (102962589): ATPase plasma membrane Ca2+ transporting 2 [K05850; EC 7.2.2.10]
- ATP2B3 (102965264): ATPase plasma membrane Ca2+ transporting 3 [K05850; EC 7.2.2.10]
- PLN (102969731): phospholamban [K05852]
- ATP2A1 (102953307): ATPase sarcoplasmic/endoplasmic reticulum Ca2+ transporting 1 [K05853; EC 7.2.2.10]
- ATP2A3 (102962973): ATPase sarcoplasmic/endoplasmic reticulum Ca2+ transporting 3 [K05853; EC 7.2.2.10]
- ATP2A2 (102972450): ATPase sarcoplasmic/endoplasmic reticulum Ca2+ transporting 2 [K05853; EC 7.2.2.10]
- PLCD1 (102952633): phospholipase C delta 1 [K05857; EC 3.1.4.11]
- PLCD4 (102956201): phospholipase C delta 4 [K05857; EC 3.1.4.11]
- PLCD3 (102963235): phospholipase C delta 3 [K05857; EC 3.1.4.11]
- PLCB2 (102959485): phospholipase C beta 2 [K05858; EC 3.1.4.11]
- PLCB4 (102960646): phospholipase C beta 4 [K05858; EC 3.1.4.11]
- PLCB1 (102961121): phospholipase C beta 1 [K05858; EC 3.1.4.11]
- PLCB3 (102961437): phospholipase C beta 3 [K05858; EC 3.1.4.11]
- PLCG2 (102963653): phospholipase C gamma 2 [K05859; EC 3.1.4.11]
- PLCE1 (102949488): phospholipase C epsilon 1 [K05860; EC 3.1.4.11]
- PLCZ1 (102968210): phospholipase C zeta 1 [K05861; EC 3.1.4.11]
- VDAC1 (102959401): voltage dependent anion channel 1 [K05862]
- SLC25A4 (102960718): solute carrier family 25 member 4 [K05863]
- 102962163: ADP/ATP translocase 2-like [K05863]
- SLC25A6 (102966182): solute carrier family 25 member 6 [K05863]
- SLC25A31 (102971432): solute carrier family 25 member 31 [K05863]
- SLC25A5 (102972215): solute carrier family 25 member 5 [K05863]
- TNNC1 (102959206): troponin C1, slow skeletal and cardiac type [K05865]
- CAMK4 (102954895): calcium/calmodulin dependent protein kinase IV [K05869; EC 2.7.11.17]
- PTK2B (102955963): protein tyrosine kinase 2 beta [K05871; EC 2.7.10.2]
- PPP3R1 (102965200): protein phosphatase 3 regulatory subunit B, alpha [K06268]
- PPP3R2 (102967427): protein phosphatase 3 regulatory subunit B, beta [K06268]
- PHKB (102960699): phosphorylase kinase alpha/beta subunit [K07190]
- PHKA2 (102962561): phosphorylase kinase alpha/beta subunit [K07190]
- PHKA1 (102965130): phosphorylase kinase alpha/beta subunit [K07190]
- ADCY1 (102961712): adenylate cyclase 1 [K08041; EC 4.6.1.1]
- ADCY2 (102949732): adenylate cyclase 2 [K08042; EC 4.6.1.1]
- ADCY3 (102952000): adenylate cyclase 3 [K08043; EC 4.6.1.1]
- ADCY4 (102965866): adenylate cyclase 4 [K08044; EC 4.6.1.1]
- ADCY7 (102972917): adenylate cyclase 7 [K08047; EC 4.6.1.1]
- ADCY8 (102948581): adenylate cyclase 8 [K08048; EC 4.6.1.1]
- ADCY9 (102969003): adenylate cyclase 9 [K08049; EC 4.6.1.1]
- TGFA (102956554): transforming growth factor alpha [K08774]
- CAMK1D (102961856): calcium/calmodulin dependent protein kinase ID [K08794; EC 2.7.11.17]
- CAMK1G (102966233): calcium/calmodulin dependent protein kinase IG [K08794; EC 2.7.11.17]
- CAMK1 (102969115): calcium/calmodulin dependent protein kinase I [K08794; EC 2.7.11.17]
- PPIF (102969541): peptidylprolyl isomerase F [K09565; EC 5.2.1.8]
- TNNC2 (102967755): troponin C2, fast skeletal type [K12042]
- NOS1 (102962715): nitric oxide synthase 1 [K13240; EC 1.14.13.39]
- NOS2 (102950049): nitric oxide synthase 2 [K13241; EC 1.14.13.39]
- NOS3 (102967516): nitric oxide synthase 3 [K13242; EC 1.14.13.39]
- PDE1A (102951670): phosphodiesterase 1A [K13755; EC 3.1.4.17]
- PDE1C (102968598): phosphodiesterase 1C [K13755; EC 3.1.4.17]
- PDE1B (102969061): phosphodiesterase 1B [K13755; EC 3.1.4.17]
- TPCN2 (102966890): two pore calcium channel protein 2 [K14077]
- VDAC2 (102951163): voltage dependent anion channel 2 [K15040]
- VDAC3 (102962706): voltage dependent anion channel 3 [K15041]
- TFEB (102948836): transcription factor EB [K15590]
- ORAI1 (102972831): ORAI calcium release-activated calcium modulator 1 [K16056]
- ORAI2 (102969394): calcium release-activated calcium channel protein 2 [K16057]
- ORAI3 (102961617): calcium release-activated calcium channel protein 3 [K16058]
- STIM1 (102953812): stromal interaction molecule 1 [K16059]
- VEGFB (102961989): vascular endothelial growth factor B [K16858]
- TPCN1 (102953676): two pore calcium channel protein 1 [K16896]
- NFATC2 (102969678): nuclear factor of activated T-cells 2 [K17332]
- NFATC3 (102972106): nuclear factor of activated T-cells 3 [K17333]
- NFATC4 (102956831): nuclear factor of activated T-cells 4 [K17334]
- PDGFB (102971867): platelet derived growth factor subunit B [K17386]
- STIM2 (102958485): stromal interaction molecule 2 [K18196]
- FGF1 (102967663): fibroblast growth factor 1 [K18496]
- FGF2 (102969772): fibroblast growth factor 2 [K18497]
- PRKCB (102952814): protein kinase C beta [K19662; EC 2.7.11.13]
- PRKCG (102956490): protein kinase C gamma [K19663; EC 2.7.11.13]
- MCU (102969716): mitochondrial calcium uniporter [K20858]
- FGF23 (102958480): fibroblast growth factor 23 [K22428]
- FGF21 (102963142): fibroblast growth factor 21 [K22429]
- FGF19 (102966317): fibroblast growth factor 19 [K22603]
- SLN (102960501): sarcolipin [K22642]
- MRLN (102972426): myoregulin [K22643]
- MST1 (102955144): macrophage stimulating 1 [K23441]
- CASQ2 (102971433): calsequestrin 2 [K23445]
- TRDN (102964412): triadin [K23449]
- HRC (102950712): sarcoplasmic reticulum histidine-rich calcium-binding protein [K23450]
- CASQ1 (102957722): calsequestrin 1 [K23468]
- 102961324: another-regulin [K26467]
- SMIM6 (102972022): endoregulin [K26468]
